photorespiration

Organism: Sphagnum fallax
Source: SfallaxCyc enzyme list, placed on PMN pathways by enzyme name (computationally predicted pathway/genome database)

Steps:
1. D-ribulose-1,5-bisphosphate + dioxygen => 2-phosphoglycolate + 3-phospho-D-glycerate + 2 H+ (EC 1.13.11; RXN-961)
   no enzyme is linked to this step in the database
2. H2O + 2-phosphoglycolate => glycolate + phosphate (EC 3.1.3.18; GPH-RXN)
   enzyme: phosphoglycolate phosphatase, encoded by Sphfalx04G016500, Sphfalx04G036500, Sphfalx11G096300, Sphfalx19G019400
3. glycolate + dioxygen => glyoxylate + hydrogen peroxide (EC 1.1.3.15; RXN-969)
   no enzyme is linked to this step in the database
4. glycine + hydroxypyruvate <=> glyoxylate + L-serine (EC 2.6.1.45; SERINE-GLYOXYLATE-AMINOTRANSFERASE-RXN)
   enzyme: serine-glyoxylate aminotransferase, encoded by Sphfalx15G090600, Sphfalx04G057100
5. H+ + hydroxypyruvate + NADH <=> D-glycerate + NAD+ (EC 1.1.1.29; GLYCERATE-DEHYDROGENASE-RXN)
   no enzyme is linked to this step in the database
6. D-glycerate + ATP => H+ + 3-phospho-D-glycerate + ADP (EC 2.7.1.31; GLY3KIN-RXN)
   enzyme: D-glycerate 3-kinase, encoded by Sphfalx02G192200, Sphfalx17G072600
7. glycine + a tetrahydrofolate + NAD+ => a 5,10-methylenetetrahydrofolate + ammonium + CO2 + NADH (EC 1.4.1.27; GCVMULTI-RXN)
   no enzyme is linked to this step in the database
   follows step 4
8. L-glutamate + glyoxylate <=> 2-oxoglutarate + glycine (EC 2.6.1.4; GLYCINE-AMINOTRANSFERASE-RXN)
   enzyme: glycine transaminase, encoded by Sphfalx01G183000, Sphfalx15G090600, Sphfalx02G199800, Sphfalx04G057100
   follows step 3
9. glycine + a 5,10-methylenetetrahydrofolate + H2O <=> L-serine + a tetrahydrofolate (EC 2.1.2.1; GLYOHMETRANS-RXN)
   enzyme: 5,10-methylenetetrahydrofolate:glycine hydroxymethyltransferase, encoded by Sphfalx15G099700, Sphfalx08G033000, Sphfalx02G152800, Sphfalx04G025800, Sphfalx04G057300, Sphfalx11G015300, Sphfalx11G015500, Sphfalx05G076800
   follows step 7

Genes (18): Sphfalx04G016500, Sphfalx04G036500, Sphfalx11G096300, Sphfalx19G019400, Sphfalx15G090600, Sphfalx04G057100, Sphfalx02G192200, Sphfalx17G072600, Sphfalx01G183000, Sphfalx02G199800, Sphfalx15G099700, Sphfalx08G033000, Sphfalx02G152800, Sphfalx04G025800, Sphfalx04G057300, Sphfalx11G015300, Sphfalx11G015500, Sphfalx05G076800

Identifier: PWY-181
Synonyms: C2 photorespiratory carbon oxidation cycle; PCO cycle
Pathway class: Photosynthesis
Linked pathways: glycolate -> glycolate and glyoxylate degradation II; hydrogen peroxide -> superoxide radicals degradation; 3-phospho-D-glycerate -> Calvin-Benson-Bassham cycle; D-ribulose-1,5-bisphosphate -> Calvin-Benson-Bassham cycle
Evidence in the reference record: computational

Summary (from the reference record of this pathway):
General Information: Rubisco (ribulose bisphosphate carboxylase/oxygenase) is a bifunctional enzyme that catalyzes both the carboxylation and oxygenation of D-ribulose-1,5-bisphosphate (RuBP). The carboxylation process is generally known as CO2 fixation (Calvin-Benson-Bassham cycle) whereas the oxygenation process is known as photorespiration (this pathway). Oxygenation of RuBP leads to the production of one molecule of 3-phospho-D-glycerate and one of 2-phosphoglycolate. The two substrates (O2 and CO2) are competitive with regard to rubisco, so that an increase in CO2 concentration inhibits oxygenation and vice versa. Another important factor influencing the rate of oxygenation is temperature. Photorespiration is enhanced by high temperature. The reasons for this are twofold: (i) as temperatures increase the solubility of CO2 diminishes more rapidly than that of O2 and (ii) the specificity factor (Ω) of Rubisco (which represents a measure of the relative specificity of CO2 with O2) decreases with increasing temperatures between 7°C and 35°C. Under conditions of low CO2 and high O2 concentrations, RuBP is oxidized to 3-phosphoglycerate and 2-phosphoglycolate. The latter cannot be used in the Calvin-Benson-Bassham cycle and, instead, is salvaged in the photorespiration pathway. This salvage pathway involves three types of organelles: chloroplasts, peroxisomes and mitochondria. The main features of this pathway include: (i) the conversion of two-carbon molecule, 2-phosphoglycolate, into glycine; (ii) the decarboxylation of two glycines, which generates serine, CO2 and NH3; and (iii) the conversion of the three-carbon serine into 3-phosphoglycerate, which re-enters the CO2 fixation Calvin-Benson-Bassham cycle. The first step of the pathway involves the dephosphorylation of 2-phosphoglycolate, which not only recycles Pi within the chloroplast but also prevents accumulation of 2-phosphoglycolate, a potent inhibitor of triose-P isomerase (EC 5.3.1.1). In its dephosphorylated form glycolate is exported to the cytoplasm where it is oxidized in the peroxisomes to glyoxylate. The hydrogen peroxide generated during this step is detoxified by catalases (see superoxide radicals degradation; [PMID 15012254]) in the peroxisome. Glyoxylate is then converted into glycine by two different enzymes: serine:glyoxylate aminotransferase (EC 2.6.1.45) and glutamate:glyoxylate aminotransferase (EC 2.6.1.4). The actual desired outcome is the conversion of glyoxylate into hydroxypyruvate, which is the other products of serine:glyoxylate aminotransferase (glyoxylate + L-serine ↔ hydroxypyruvate + glycine). Glycine is in fact converted into serine in the mitochondrion by glycine decarboxylase where it is extremely abundant. Glycine decarboxylase has four different subunit (P, H, T and L), which catalyze the transfer of a methylene group from glycine to tetrahydropteroyl mono-L-glutamate with the concomitant release of NH3 and CO2, and production of NADH. [Note: NH3, which is an extremely valuable resource, is efficiently refixed by glutamine synthetase (EC 6.3.1.2) in the chloroplast. Moreover, the release of CO2 during the formation of serine decreases the overall efficiency of photosynthesis.] The methylene group is then transferred to another glycine molecule to form serine by a serine hydroxylmetyltransferase (EC 2.1.2.1). Back in the peroxisome, serine is used to convert glyoxylate into hydroxypyruvate via serine:glyoxylate aminotransferase (EC 2.6.1.45) as mentioned above. The last of the peroxisome steps consists in the reduction of hydroxypyruvate into D-glycerate by an NADH-dependent hydroxypyruvate reductase. Glycerate is then redirected to the chloroplast where it is phosphorylated to 3-phospho-D-glycerate and reenters the Calvin cycle. The outcome of photorespiration is loss of CO2 and energy in photosynthetic cells. The biological function of photorespiration is not clear. One possibility is that photorespiration is necessary under conditions of high light intensity and low CO2 concentration (i.e. when stomata is closed under water stress) to dissipate excess ATP and reducing power from the photosynthesis light reactions, thus to prevent damage to the photosynthetic apparatus.
